Acetyl-CoA biosynthesis in Clostridium collagenovorans DSM 3089

Class: Metabolic intermediate biosynthesis. Proteins placed by automatic annotation (unreviewed entries).

Sub-pathway: acetyl-CoA from acetate
Step 1 of 2: acetate kinase (EC 2.7.2.1). Genes: ackA (SAMN02745196_00303, A0A1M5STC8)
  acetate + ATP = acetyl phosphate + ADP [RHEA:11352]
